CTP biosynthesis via de novo pathway in Anoxybacillus suryakundensis

Class: Pyrimidine metabolism. Proteins placed by automatic annotation (unreviewed entries).

Sub-pathway: UDP from UMP (UMPK route)
Step 1 of 1: UMP kinase (EC 2.7.4.22). Genes: pyrH (Ga0061060_10790, A0A0K6GNH7)
  UMP + ATP = UDP + ADP [RHEA:24400]

Sub-pathway: CTP from UDP
Step 2 of 2: CTP synthase (glutamine hydrolyzing) (EC 6.3.4.2). Genes: pyrG (Ga0061060_10580, A0A0K6GLV7)
  UTP + L-glutamine + ATP + H2O = CTP + L-glutamate + ADP + phosphate + 2 H(+) [RHEA:26426]
  UTP + NH4(+) + ATP = CTP + ADP + phosphate + 2 H(+) [RHEA:16597]
  L-glutamine + H2O = L-glutamate + NH4(+) [RHEA:15889]
